7,8-dihydroneopterin triphosphate biosynthesis in Corynebacterium urogenitale

Class: Cofactor biosynthesis. Proteins placed by automatic annotation (unreviewed entries).

Sub-pathway: 7,8-dihydroneopterin triphosphate from GTP
Step 1 of 1: GTP cyclohydrolase I (EC 3.5.4.16). Genes: folE (CUROG_01710, A0A5J6Z6A5)
  GTP + H2O = 7,8-dihydroneopterin 3'-triphosphate + formate + H(+) [RHEA:17473]
